Aminoacyl-tRNA biosynthesis - Porphyromonas gingivalis TDC60
KEGG pathway pgt00970
Organism: Porphyromonas gingivalis TDC60 (Prokaryotes > Bacteria > Bacteroidota > Porphyromonas)
Derived from the reference map by orthology, which does not show that the pathway is active here.
Class: Genetic Information Processing > Translation

## Reactions
L-Tyrosine => L-Tyrosyl-tRNA(Tyr). ATP + L-Tyrosine + tRNA(Tyr) <=> AMP + Diphosphate + L-Tyrosyl-tRNA(Tyr) (R02918, EC 6.1.1.1). Catalysed by tyrosyl-tRNA synthetase: tyrS (PGTDC60_0542).
L-Alanine => L-Alanyl-tRNA. ATP + L-Alanine + tRNA(Ala) <=> AMP + Diphosphate + L-Alanyl-tRNA (R03038, EC 6.1.1.7). Catalysed by alanyl-tRNA synthetase: alaS (PGTDC60_1218).
L-Arginine => L-Arginyl-tRNA(Arg). ATP + L-Arginine + tRNA(Arg) <=> AMP + Diphosphate + L-Arginyl-tRNA(Arg) (R03646, EC 6.1.1.19). Catalysed by arginyl-tRNA synthetase: argS (PGTDC60_0547).
L-Asparagine => L-Asparaginyl-tRNA(Asn). ATP + L-Asparagine + tRNA(Asn) <=> AMP + Diphosphate + L-Asparaginyl-tRNA(Asn) (R03648, EC 6.1.1.22). Catalysed by asparaginyl-tRNA synthetase: asnC (PGTDC60_1094).
L-Cysteine => L-Cysteinyl-tRNA(Cys). ATP + L-Cysteine + tRNA(Cys) <=> AMP + Diphosphate + L-Cysteinyl-tRNA(Cys) (R03650, EC 6.1.1.16). Catalysed by cysteinyl-tRNA synthetase: cysS (PGTDC60_0138).
L-Glutamate => L-Glutamyl-tRNA(Gln). ATP + L-Glutamate + tRNA(Gln) <=> AMP + Diphosphate + L-Glutamyl-tRNA(Gln) (R03651, EC 6.1.1.24). Catalysed by nondiscriminating glutamyl-tRNA synthetase: gltX (PGTDC60_0732).
L-Glutamine => Glutaminyl-tRNA. ATP + L-Glutamine + tRNA(Gln) <=> AMP + Diphosphate + Glutaminyl-tRNA (R03652, EC 6.1.1.18). Catalysed by glutaminyl-tRNA synthetase: glnS (PGTDC60_0224).
Glycine => Glycyl-tRNA(Gly). ATP + Glycine + tRNA(Gly) <=> AMP + Diphosphate + Glycyl-tRNA(Gly) (R03654, EC 6.1.1.14). Catalysed by glycyl-tRNA synthetase: glyS (PGTDC60_1258).
L-Histidine => L-Histidyl-tRNA(His). ATP + L-Histidine + tRNA(His) <=> AMP + Diphosphate + L-Histidyl-tRNA(His) (R03655, EC 6.1.1.21). Catalysed by histidyl-tRNA synthetase: hisS (PGTDC60_2221).
L-Isoleucine => L-Isoleucyl-tRNA(Ile). ATP + L-Isoleucine + tRNA(Ile) <=> AMP + Diphosphate + L-Isoleucyl-tRNA(Ile) (R03656, EC 6.1.1.5). Catalysed by isoleucyl-tRNA synthetase: ileS (PGTDC60_0705).
L-Leucine => L-Leucyl-tRNA. ATP + L-Leucine + tRNA(Leu) <=> AMP + Diphosphate + L-Leucyl-tRNA (R03657, EC 6.1.1.4). Catalysed by leucyl-tRNA synthetase: leuS (PGTDC60_1912).
L-Lysine => L-Lysyl-tRNA. ATP + L-Lysine + tRNA(Lys) <=> AMP + Diphosphate + L-Lysyl-tRNA (R03658, EC 6.1.1.6). Catalysed by lysyl-tRNA synthetase, class II: lysS (PGTDC60_2098).
L-Methionine => L-Methionyl-tRNA. ATP + L-Methionine + tRNA(Met) <=> AMP + Diphosphate + L-Methionyl-tRNA (R03659, EC 6.1.1.10). Catalysed by methionyl-tRNA synthetase: metG (PGTDC60_0445).
L-Methionyl-tRNA + 10-Formyltetrahydrofolate <=> Tetrahydrofolate + N-Formylmethionyl-tRNA (R03940, EC 2.1.2.9). Catalysed by methionyl-tRNA formyltransferase: fmt (PGTDC60_0299).
L-Phenylalanine => L-Phenylalanyl-tRNA(Phe). ATP + L-Phenylalanine + tRNA(Phe) <=> AMP + Diphosphate + L-Phenylalanyl-tRNA(Phe) (R03660, EC 6.1.1.20). Catalysed by phenylalanyl-tRNA synthetase alpha chain: pheS (PGTDC60_1365); phenylalanyl-tRNA synthetase beta chain: pheT (PGTDC60_0377).
L-Proline => L-Prolyl-tRNA(Pro). ATP + L-Proline + tRNA(Pro) <=> AMP + Diphosphate + L-Prolyl-tRNA(Pro) (R03661, EC 6.1.1.15). Catalysed by prolyl-tRNA synthetase: proS (PGTDC60_0884).
L-Serine => L-Seryl-tRNA(Ser). ATP + L-Serine + tRNA(Ser) <=> AMP + Diphosphate + L-Seryl-tRNA(Ser) (R03662, EC 6.1.1.11). Catalysed by seryl-tRNA synthetase: serS (PGTDC60_1436).
L-Threonine => L-Threonyl-tRNA(Thr). ATP + L-Threonine + tRNA(Thr) <=> AMP + Diphosphate + L-Threonyl-tRNA(Thr) (R03663, EC 6.1.1.3). Catalysed by threonyl-tRNA synthetase: thrS (PGTDC60_0909).
L-Tryptophan => L-Tryptophanyl-tRNA(Trp). ATP + L-Tryptophan + tRNA(Trp) <=> AMP + Diphosphate + L-Tryptophanyl-tRNA(Trp) (R03664, EC 6.1.1.2). Catalysed by tryptophanyl-tRNA synthetase: trpS (PGTDC60_1334).
L-Valine => L-Valyl-tRNA(Val). ATP + L-Valine + tRNA(Val) <=> AMP + Diphosphate + L-Valyl-tRNA(Val) (R03665, EC 6.1.1.9). Catalysed by valyl-tRNA synthetase: valS (PGTDC60_1082).
L-Aspartate => L-Aspartyl-tRNA(Asp). tRNA(Asp) + L-Aspartate + ATP <=> L-Aspartyl-tRNA(Asp) + Diphosphate + AMP (R05577, EC 6.1.1.12). Catalysed by aspartyl-tRNA synthetase: aspS (PGTDC60_0430).
L-Glutamate => L-Glutamyl-tRNA(Glu). tRNA(Glu) + L-Glutamate + ATP <=> L-Glutamyl-tRNA(Glu) + Diphosphate + AMP (R05578, EC 6.1.1.17, 6.1.1.24). Catalysed by glutamyl-tRNA synthetase: gltX.
L-Serine => L-Seryl-tRNA(Sec). ATP + L-Serine + tRNA(Sec) <=> AMP + Diphosphate + L-Seryl-tRNA(Sec) (R08218, EC 6.1.1.11). Catalysed by seryl-tRNA synthetase: serS.

## Other genes on the map
PGTDC60_t0008: tRNA-Ala [K14218]
PGTDC60_t0012: tRNA-Ala [K14218]
PGTDC60_t0016: tRNA-Ala [K14218]
PGTDC60_t0025: tRNA-Ala [K14218]
PGTDC60_t0049: tRNA-Ala [K14218]
PGTDC60_t0014: tRNA-Arg [K14219]
PGTDC60_t0021: tRNA-Arg [K14219]
PGTDC60_t0022: tRNA-Arg [K14219]
PGTDC60_t0041: tRNA-Arg [K14219]
PGTDC60_t0047: tRNA-Arg [K14219]
PGTDC60_t0001: tRNA-Asn [K14220]
PGTDC60_t0002: tRNA-Asn [K14220]
PGTDC60_t0005: tRNA-Asp [K14221]
PGTDC60_t0046: tRNA-Asp [K14221]
PGTDC60_t0053: tRNA-Cys [K14222]
PGTDC60_t0003: tRNA-Gln [K14223]
PGTDC60_t0023: tRNA-Gln [K14223]
PGTDC60_t0009: tRNA-Glu [K14224]
PGTDC60_t0010: tRNA-Glu [K14224]
PGTDC60_t0037: tRNA-Gly [K14225]
PGTDC60_t0039: tRNA-Gly [K14225]
PGTDC60_t0044: tRNA-Gly [K14225]
PGTDC60_t0052: tRNA-Gly [K14225]
PGTDC60_t0013: tRNA-His [K14226]
PGTDC60_t0007: tRNA-Ile [K14227]
PGTDC60_t0011: tRNA-Ile [K14227]
PGTDC60_t0026: tRNA-Ile [K14227]
PGTDC60_t0048: tRNA-Ile [K14227]
PGTDC60_t0017: tRNA-Leu [K14228]
PGTDC60_t0038: tRNA-Leu [K14228]
PGTDC60_t0040: tRNA-Leu [K14228]
PGTDC60_t0050: tRNA-Leu [K14228]
PGTDC60_t0051: tRNA-Leu [K14228]
PGTDC60_t0004: tRNA-Lys [K14229]
PGTDC60_t0006: tRNA-Lys [K14229]
PGTDC60_t0015: tRNA-Met [K14230]
PGTDC60_t0027: tRNA-Met [K14230]
PGTDC60_t0029: tRNA-Met [K14230]
PGTDC60_t0018: tRNA-Phe [K14231]
PGTDC60_t0024: tRNA-Pro [K14232]
PGTDC60_t0028: tRNA-Pro [K14232]
PGTDC60_t0042: tRNA-Pro [K14232]
PGTDC60_t0035: tRNA-Ser [K14233]
PGTDC60_t0043: tRNA-Ser [K14233]
PGTDC60_t0045: tRNA-Ser [K14233]
PGTDC60_t0019: tRNA-Thr [K14234]
PGTDC60_t0020: tRNA-Thr [K14234]
PGTDC60_t0033: tRNA-Thr [K14234]
PGTDC60_t0034: tRNA-Trp [K14235]
PGTDC60_t0032: tRNA-Tyr [K14236]
PGTDC60_t0036: tRNA-Tyr [K14236]
PGTDC60_t0030: tRNA-Val [K14237]
PGTDC60_t0031: tRNA-Val [K14237]
